A KEGG organism pathway
Organism: Mesorhizobium mediterraneum (Prokaryotes > Bacteria > Alphaproteobacteria > Mesorhizobium)
Projected from a reference pathway through KEGG orthologs, so not all of it need apply to this organism.

## Genes
  LRP31_15850: Ku protein [K10979]
  LRP31_27280: Ku protein [K10979]
  LRP31_27295: Ku protein [K10979]
  ligD (LRP31_03475): DNA ligase D [K01971; EC 6.5.1.1]
  ligD (LRP31_27285): DNA ligase D [K01971; EC 6.5.1.1]
  ligD (LRP31_34910): non-homologous end-joining DNA ligase [K01971; EC 6.5.1.1]

Name of this pathway: Non-homologous end-joining - Mesorhizobium mediterraneum
KEGG pathway mmei03450
Class: Genetic Information Processing > Replication and repair
